Organism: Alishewanella agri BL06. Proteins placed by automatic annotation (unreviewed entries).

Sub-pathway: XMP from IMP
Step 1 of 1: IMP dehydrogenase (EC 1.1.1.205). Genes: guaB (AGRI_14465, I9NYS8)
  IMP + NAD(+) + H2O = XMP + NADH + H(+) [RHEA:11708]

Pathway: XMP biosynthesis via de novo pathway (purine metabolism) in Alishewanella agri BL06.
